Glyoxylate cycle in Plantimonas leprariae

Class: Carbohydrate metabolism. Proteins placed by automatic annotation (unreviewed entries).

Sub-pathway: (S)-malate from isocitrate
Step 2 of 2: malate synthase (EC 2.3.3.9). Genes: glcB (F6X38_02190, A0A7V7PTH3)
  glyoxylate + acetyl-CoA + H2O = (S)-malate + CoA + H(+) [RHEA:18181]
